# Toll-like receptor signaling pathway - Colobus angolensis palliatus (Angola colobus)
KEGG pathway cang04620
Organism: Colobus angolensis palliatus (Angola colobus) (Eukaryotes > Animals > Mammals > Primates)
The steps and any description are KEGG's general ones. This genome's genes are matched to them by orthology.
Class: Organismal Systems > Immune system

Specific families of pattern recognition receptors are responsible for detecting microbial pathogens and generating innate immune responses. Toll-like receptors (TLRs) are membrane-bound receptors identified as homologs of Toll in Drosophila. Mammalian TLRs are expressed on innate immune cells, such as macrophages and dendritic cells, and respond to the membrane components of Gram-positive or Gram-negative bacteria. Pathogen recognition by TLRs provokes rapid activation of innate immunity by inducing production of proinflammatory cytokines and upregulation of costimulatory molecules. TLR signaling pathways are separated into two groups: a MyD88-dependent pathway that leads to the production of proinflammatory cytokines with quick activation of NF-{kappa}B and MAPK, and a MyD88-independent pathway associated with the induction of IFN-beta and IFN-inducible genes, and maturation of dendritic cells with slow activation of NF-{kappa}B and MAPK.

Interactions and regulation (reference wiring, genes placed by orthology)
- TLR1 binds 105524473 [TLR2].
- 105524473 [TLR2] activates RAC1/105514391 [RAC1] and the complex of MYD88 + TOLLIP + TIRAP.
- RAC1/105514391 [RAC1] activates PIK3CD group (PIK3CD, PIK3CB, PIK3CA, PIK3R2, PIK3R3, PIK3R1).
- PIK3CD group indirectly activates AKT1/AKT2/AKT3.
- AKT1/AKT2/AKT3 indirectly activates NFKB1/RELA.
- NFKB1/RELA induces expression of TNF, IL1B, IL6, IL12A/IL12B, CXCL8, CCL5, CCL3L3/CCL3 and CCL4.
- LY96 binds TLR4.
- TLR4 activates MYD88 and 105527368 [TIRP].
- 105527368 [TIRP] activates TICAM1.
- TICAM1 activates TRAF3 and the complex of TRAF6 + RIPK1.
- The complex of TRAF6 + RIPK1 activates MAP3K7.
- MAP3K7 activates IKBKB, MAP2K3/MAP2K6 and MAP2K4/MAP2K7 by phosphorylation.
- IKBKB phosphorylates NFKBIA.
- NFKBIA inhibits NFKB1/RELA.
- MAP2K4/MAP2K7 phosphorylates MAPK8/MAPK10/MAPK9.
- MAPK8/MAPK10/MAPK9 phosphorylates FOS/JUN.
- FOS/JUN induces expression of TNF, IL1B, IL6, IL12A/IL12B, CXCL8, CCL5, CCL3L3/CCL3 and CCL4.
- MAP2K3/MAP2K6 phosphorylates MAPK11 group (MAPK11, MAPK12, MAPK14, MAPK13).
- MAPK11 group activates FOS/JUN.
- TRAF3 activates the complex of TBK1 + IKBKE.
- The complex of TBK1 + IKBKE activates IRF7 and IRF3 by phosphorylation.
- IRF7 induces expression of IFNA8 group (IFNA8, IFNA2, IFNA14, 105503436 [IFNA], 105503440 [IFNA], 105503441 [IFNA], 105503442 [IFNA], 105503445 [IFNA], 105503446 [IFNA], 105503447 [IFNA], 105503449 [IFNA]) and IFNB1.
- IRF3 induces expression of CD40, CD80, CD86, IFNB1, CXCL10, CXCL11 and CXCL9.
- MYD88 activates the complex of IRAK1 + IRAK4 and FADD.
- FADD activates CASP8.
- The complex of IRAK1 + IRAK4 activates TRAF6.
- TRAF6 activates MAP3K7 and IRF5.
- IRF5 induces expression of TNF, IL1B, IL6, IL12A/IL12B, CXCL8, CCL5, CCL3L3/CCL3, IFNA8 group and IFNB1.
- IRF5 is linked to CCL4 (relation type not given).
- TLR6 binds 105524473 [TLR2].
- CD14 activates TLR4.
- The complex of MYD88 + TIRAP activates TRAF6.
- TAB1 binds TAB2 and MAP3K7.
- The complex of IKBKB + CHUK + IKBKG activates NFKB1.
- TLR5 activates MYD88.
- RIPK1 inhibits TRAF6.
- MAP3K8 inhibits NFKB1.
- MAP3K8 phosphorylates MAP2K1/MAP2K2.
- MAP2K1/MAP2K2 phosphorylates MAPK3/MAPK1.
- MAPK3/MAPK1 activates FOS/JUN.
- TLR9 activates MYD88.
- MYD88 activates IRAK1.
- TLR3 activates TICAM1.
- TLR7/TLR8 binds MYD88.
- IRAK4 binds TRAF6.
- IRAK4 activates IRAK1 by phosphorylation.
- IRAK1 activates IRF7 by phosphorylation.
- TRAF6 activates IRF7 by phosphorylation.
- SPP1 activates IRF7.
- CHUK phosphorylates IRF7.
- IFNA8 group activates IFNAR1/IFNAR2.
- IFNAR1/IFNAR2 activates JAK1 and TYK2.
- TYK2 activates the complex of IRF9 + STAT2 + STAT1.
- The complex of IRF9 + STAT2 + STAT1 induces expression of CXCL10 and CXCL11.
- JAK1 activates the complex of IRF9 + STAT2 + STAT1.
- IFNB1 activates IFNAR1/IFNAR2.
- STAT1 induces expression of CXCL9.

Genes
- PIK3CD (105507333): phosphatidylinositol 4,5-bisphosphate 3-kinase catalytic subunit delta isoform [K00922; EC 2.7.1.153]
- PIK3CB (105523405): phosphatidylinositol 4,5-bisphosphate 3-kinase catalytic subunit beta isoform [K00922; EC 2.7.1.153]
- PIK3CA (105523708): phosphatidylinositol 4,5-bisphosphate 3-kinase catalytic subunit alpha isoform [K00922; EC 2.7.1.153]
- CTSK (105508848): cathepsin K [K01371; EC 3.4.22.38]
- FADD (105512314): FAS-associated death domain protein [K02373]
- NFKB1 (105512675): nuclear factor NF-kappa-B p105 subunit [K02580]
- PIK3R2 (105500411): phosphatidylinositol 3-kinase regulatory subunit beta [K02649]
- PIK3R3 (105515019): phosphatidylinositol 3-kinase regulatory subunit gamma isoform X1 [K02649]
- PIK3R1 (105524169): phosphatidylinositol 3-kinase regulatory subunit alpha isoform X1 [K02649]
- RIPK1 (105507091): receptor-interacting serine/threonine-protein kinase 1 [K02861; EC 2.7.11.1]
- TNF (105513728): tumor necrosis factor [K03156]
- CD40 (105502405): tumor necrosis factor receptor superfamily member 5 isoform X1 [K03160]
- TRAF3 (105518439): TNF receptor-associated factor 3 isoform X1 [K03174]
- TRAF6 (105510802): TNF receptor-associated factor 6 [K03175; EC 2.3.2.27]
- MAP2K1 (105510526): dual specificity mitogen-activated protein kinase kinase 1 [K04368; EC 2.7.12.2]
- MAP2K2 (105512832): dual specificity mitogen-activated protein kinase kinase 2 [K04369; EC 2.7.12.2]
- MAPK3 (105505634): mitogen-activated protein kinase 3 isoform X1 [K04371; EC 2.7.11.24]
- MAPK1 (105515489): mitogen-activated protein kinase 1 [K04371; EC 2.7.11.24]
- FOS (105517139): proto-oncogene c-Fos isoform X1 [K04379]
- CD14 (105510062): monocyte differentiation antigen CD14 isoform X1 [K04391]
- RAC1 (105506322): ras-related C3 botulinum toxin substrate 1 [K04392]
- 105514391: ras-related C3 botulinum toxin substrate 1-like [K04392]
- CASP8 (105517408): caspase-8 isoform X1 [K04398; EC 3.4.22.61]
- TAB1 (105527764): TGF-beta-activated kinase 1 and MAP3K7-binding protein 1 isoform X1 [K04403]
- TAB2 (105515555): TGF-beta-activated kinase 1 and MAP3K7-binding protein 2 [K04404]
- MAP3K8 (105521962): mitogen-activated protein kinase kinase kinase 8 [K04415; EC 2.7.11.25]
- MAP3K7 (105511739): mitogen-activated protein kinase kinase kinase 7 isoform X1 [K04427; EC 2.7.11.25]
- MAP2K4 (105505414): dual specificity mitogen-activated protein kinase kinase 4 isoform X1 [K04430; EC 2.7.12.2]
- MAP2K7 (105512966): dual specificity mitogen-activated protein kinase kinase 7 [K04431; EC 2.7.12.2]
- MAP2K3 (105526517): dual specificity mitogen-activated protein kinase kinase 3 isoform X1 [K04432; EC 2.7.12.2]
- MAP2K6 (105505905): dual specificity mitogen-activated protein kinase kinase 6 [K04433; EC 2.7.12.2]
- MAPK8 (105517705): mitogen-activated protein kinase 8 [K04440; EC 2.7.11.24]
- MAPK10 (105518701): mitogen-activated protein kinase 10 isoform X1 [K04440; EC 2.7.11.24]
- MAPK9 (105519528): mitogen-activated protein kinase 9 isoform X1 [K04440; EC 2.7.11.24]
- MAPK11 (105511987): mitogen-activated protein kinase 11 [K04441; EC 2.7.11.24]
- MAPK12 (105512012): mitogen-activated protein kinase 12 [K04441; EC 2.7.11.24]
- MAPK14 (105514175): mitogen-activated protein kinase 14 isoform X1 [K04441; EC 2.7.11.24]
- MAPK13 (105514260): mitogen-activated protein kinase 13 [K04441; EC 2.7.11.24]
- JUN (105511418): transcription factor AP-1 [K04448]
- AKT1 (105518411): RAC-alpha serine/threonine-protein kinase isoform X1 [K04456; EC 2.7.11.1]
- AKT2 (105519178): RAC-beta serine/threonine-protein kinase [K04456; EC 2.7.11.1]
- AKT3 (105521497): RAC-gamma serine/threonine-protein kinase isoform X1 [K04456; EC 2.7.11.1]
- CHUK (105507149): inhibitor of nuclear factor kappa-B kinase subunit alpha [K04467; EC 2.7.11.10]
- IL1B (105519632): interleukin-1 beta isoform X1 [K04519]
- IRF9 (105503733): interferon regulatory factor 9 isoform X1 [K04693]
- MYD88 (105519819): myeloid differentiation primary response protein MyD88 isoform X1 [K04729]
- IRAK1 (105521650): interleukin-1 receptor-associated kinase 1 [K04730; EC 2.7.11.1]
- IRAK4 (105507588): interleukin-1 receptor-associated kinase 4 [K04733; EC 2.7.11.1]
- NFKBIA (105500419): NF-kappa-B inhibitor alpha [K04734]
- RELA (105512156): transcription factor p65 [K04735]
- IFNAR1 (105524762): interferon alpha/beta receptor 1 [K05130]
- IFNAR2 (105524754): interferon alpha/beta receptor 2 isoform X1 [K05131]
- TLR1 (105516787): toll-like receptor 1 [K05398]
- LBP (105502505): lipopolysaccharide-binding protein [K05399]
- LY96 (105508316): lymphocyte antigen 96 [K05400]
- TLR3 (105524325): toll-like receptor 3 [K05401]
- TOLLIP (105503215): toll-interacting protein [K05402]
- TIRAP (105506482): toll-interleukin 1 receptor (TIR) domain-containing adaptor protein [K05403]
- TLR7 (105518050): toll-like receptor 7 [K05404]
- IL6 (105513330): interleukin-6 isoform X1 [K05405]
- IL12A (105523976): interleukin-12 subunit alpha isoform X1 [K05406]
- CCL3L3 (105510875): C-C motif chemokine 3-like 1 [K05408]
- CCL3 (105518763): C-C motif chemokine 3 [K05408]
- 105527368: TRIF-related adaptor molecule [K05409]
- TBK1 (105502730): serine/threonine-protein kinase TBK1 [K05410; EC 2.7.11.10]
- IRF3 (105514764): interferon regulatory factor 3 isoform X1 [K05411]
- CD80 (105510729): T-lymphocyte activation antigen CD80 [K05412]
- CD86 (105518008): T-lymphocyte activation antigen CD86 isoform X1 [K05413]
- 105503436: interferon alpha-1/13 [K05414]
- IFNA8 (105503438): interferon alpha-8 [K05414]
- IFNA2 (105503439): interferon alpha-2 [K05414]
- 105503440: interferon alpha-1/13-like [K05414]
- 105503441: interferon alpha-1/13-like [K05414]
- 105503442: interferon alpha-6 [K05414]
- IFNA14 (105503444): interferon alpha-14 [K05414]
- 105503445: interferon alpha-4 [K05414]
- 105503446: interferon alpha-4-like [K05414]
- 105503447: interferon alpha-17-like [K05414]
- 105503449: interferon alpha-10 [K05414]
- IFNB1 (105503452): interferon beta [K05415]
- CXCL9 (105501319): C-X-C motif chemokine 9 [K05416]
- IL12B (105515783): interleukin-12 subunit beta [K05425]
- TICAM1 (105512851): TIR domain-containing adapter molecule 1 [K05842]
- SPP1 (105518722): osteopontin isoform X1 [K06250]
- IKBKB (105525125): inhibitor of nuclear factor kappa-B kinase subunit beta isoform X1 [K07209; EC 2.7.11.10]
- IKBKG (105527033): NF-kappa-B essential modulator [K07210]
- IKBKE (105509453): inhibitor of nuclear factor kappa-B kinase subunit epsilon [K07211; EC 2.7.11.10]
- IRF5 (105510009): interferon regulatory factor 5 [K09446]
- IRF7 (105503197): interferon regulatory factor 7 isoform X1 [K09447]
- CXCL8 (105501285): interleukin-8 [K10030]
- 105524473: toll-like receptor 2 [K10159]
- TLR4 (105517525): toll-like receptor 4 isoform X1 [K10160]
- TLR9 (105523823): toll-like receptor 9 [K10161]
- TLR5 (105502820): toll-like receptor 5 [K10168]
- TLR6 (105516786): toll-like receptor 6 [K10169]
- TLR8 (105518049): toll-like receptor 8 [K10170]
- JAK1 (105510845): tyrosine-protein kinase JAK1 [K11217; EC 2.7.10.2]
- TYK2 (105520874): non-receptor tyrosine-protein kinase TYK2 isoform X1 [K11219; EC 2.7.10.2]
- STAT1 (105507777): signal transducer and activator of transcription 1-alpha/beta isoform X1 [K11220]
- STAT2 (105500610): signal transducer and activator of transcription 2 [K11221]
- CCL5 (105518754): C-C motif chemokine 5 [K12499]
- CXCL10 (105501322): C-X-C motif chemokine 10 [K12671]
- CXCL11 (105501321): C-X-C motif chemokine 11 [K12672]
- CCL4 (105518765): C-C motif chemokine 4 [K12964]
